# Nutrient uptake > phosphorus assimilation

Organism: Trochodendron aralioides
Source: MapMan bin assignment (PLAZA 5.0)

Nutrient uptake > phosphorus assimilation > phosphate signalling (13):
- TAR362G0404
- TAR362G1113
- TAR365G0168
- TAR365G0252
- TAR383G0728
- TAR625G0302
- TAR629G3511
- TAR633G0846
- TAR633G1219
- TAR636G1295
- TAR636G1938
- TAR636G2150
- TAR636G2835

Nutrient uptake > phosphorus assimilation > phosphate uptake (28):
TAR622G1044, TAR694G0001, TAR371G0011, TAR381G1489, TAR365G0975, TAR636G3693, TAR629G1759, TAR365G0529, TAR629G2409, TAR622G1369, TAR636G3456, TAR381G0709, TAR374G0216, TAR633G0809, TAR636G1194, TAR622G0400, TAR633G2437, TAR365G0200, TAR629G3147, TAR625G0355, TAR633G1854, TAR371G0239, TAR636G0067, TAR633G2061, TAR629G1117,
TAR362G0633, TAR636G1657, TAR365G0605

Nutrient uptake > phosphorus assimilation > phosphate homeostasis (10):
TAR624G1418, TAR365G0118, TAR623G0524, TAR624G0123, TAR629G1147, TAR381G0150, TAR625G1512, TAR636G3477, TAR624G0914, TAR627G0010

Identifier: 25.3
Parent bin: Nutrient uptake
Child terms with annotated genes: Nutrient uptake > phosphorus assimilation > phosphate signalling (13); Nutrient uptake > phosphorus assimilation > phosphate uptake (28); Nutrient uptake > phosphorus assimilation > phosphate homeostasis (10)
